# Protein translocation > nucleus > nucleocytoplasmic transport > cargo receptor activities > transport karyopherin (XPO5)

Organism: Zostera marina
Source: MapMan bin assignment (PLAZA 5.0)

Genes assigned to this bin (1):
- Zosma03g14740

Identifier: 23.5.1.2.13
Parent bin: Protein translocation > nucleus > nucleocytoplasmic transport > cargo receptor activities
